Pathway: Homologous recombination - Flavobacterium nackdongense
KEGG pathway fnk03440
Organism: Flavobacterium nackdongense (Prokaryotes > Bacteria > Bacteroidota > Flavobacterium)
Genes are placed on KEGG's reference pathway by orthology. The organism may not use every step.
Class: Genetic Information Processing > Replication and repair

Homologous recombination (HR) is essential for the accurate repair of DNA double-strand breaks (DSBs), potentially lethal lesions. HR takes place in the late S-G2 phase of the cell cycle and involves the generation of a single-stranded region of DNA, followed by strand invasion, formation of a Holliday junction, DNA synthesis using the intact strand as a template, branch migration and resolution. It is investigated that RecA/Rad51 family proteins play a central role. The breast cancer susceptibility protein Brca2 and the RecQ helicase BLM (Bloom syndrome mutated) are tumor suppressors that maintain genome integrity, at least in part, through HR.

## Genes
recJ (E1750_09575): single-stranded-DNA-specific exonuclease RecJ [K07462; EC 3.1.-.-]
ssb (E1750_11280): single-stranded DNA-binding protein [K03111]
E1750_12850: single-stranded DNA-binding protein [K03111]
recF (E1750_06135): DNA replication and repair protein RecF [K03629]
recO (E1750_11940): DNA repair protein RecO [K03584]
recR (E1750_13700): recombination protein RecR [K06187]
recA (E1750_10615): recombinase RecA [K03553]
polA (E1750_12530): DNA polymerase I [K02335; EC 2.7.7.7]
ruvA (E1750_08600): Holliday junction branch migration protein RuvA [K03550]
ruvB (E1750_08625): Holliday junction branch migration DNA helicase RuvB [K03551; EC 5.6.2.4]
E1750_01425: DUF559 domain-containing protein [K03655; EC 5.6.2.4]
E1750_09395: transcriptional regulator [K03655; EC 5.6.2.4]
E1750_14060: winged helix-turn-helix transcriptional regulator [K03655; EC 5.6.2.4]
E1750_17220: AAA family ATPase [K03655; EC 5.6.2.4]
dnaE (E1750_09400): DNA polymerase III subunit alpha [K02337; EC 2.7.7.7]
dnaN (E1750_02820): DNA polymerase III subunit beta [K02338; EC 2.7.7.7]
dnaX (E1750_00290): DNA polymerase III subunit gamma/tau [K02343; EC 2.7.7.7]
holA (E1750_00615): DNA polymerase III subunit delta [K02340; EC 2.7.7.7]
E1750_10575: DNA polymerase III subunit [K02341; EC 2.7.7.7]
E1750_00690: exonuclease [K02342; EC 2.7.7.7]
E1750_02065: 3'-5' exonuclease [K02342; EC 2.7.7.7]
E1750_05205: 3'-5' exonuclease [K02342; EC 2.7.7.7]
E1750_06400: 3'-5' exonuclease [K02342; EC 2.7.7.7]
E1750_14690: DNA polymerase III subunit epsilon [K02342; EC 2.7.7.7]
E1750_17665: exonuclease [K02342; EC 2.7.7.7]
priA (E1750_03835): primosomal protein N' [K04066; EC 5.6.2.4]
E1750_16210: ATP-dependent DNA helicase RecQ [K10901; EC 5.6.2.4]
